Hpn
Organism: Rattus norvegicus (translated from human by orthology)
Identifier: A0A8I6AHA6

Regulation collected from pathway and interaction resources:
- A6HC66 regulates transcription of Hpn [HTRIdb; PMID 19828020]
- Sp1 (Transcription factor Sp1) induces transcription of Hpn [ExTRI, GEREDB, NTNU.Curated; PMID 10411637]
- Tcf3 induces transcription of Hpn [NTNU.Curated; PMID 10411637]
- Tfap2a induces transcription of Hpn [ExTRI, NTNU.Curated; PMID 10411637]